Pathway: Starch and sucrose metabolism - Saprolegnia parasitica
KEGG pathway spar00500
Organism: Saprolegnia parasitica (Eukaryotes > Protists > Stramenopiles > Oomycetes)
Derived from the reference map by orthology, which does not show that the pathway is active here.
Class: Metabolism > Carbohydrate metabolism

[Reactions]
  D-Glucose 1-phosphate => UDP-glucose. UTP + D-Glucose 1-phosphate <=> Diphosphate + UDP-glucose (R00289, EC 2.7.7.9). Catalysed by UTP--glucose-1-phosphate uridylyltransferase: SPRG_04157.
  D-Glucose 1-phosphate <=> D-Glucose 6-phosphate (R08639, EC 5.4.2.2). Catalysed by phosphoglucomutase: SPRG_07331.
  D-Glucose => D-Glucose 6-phosphate. ATP + D-Glucose <=> ADP + D-Glucose 6-phosphate (R00299, EC 2.7.1.2). Catalysed by glucokinase: SPRG_04115.
  alpha,alpha-Trehalose => D-Glucose. alpha,alpha-Trehalose + H2O <=> 2 D-Glucose (R00010, EC 3.2.1.28). Catalysed by alpha,alpha-trehalase: SPRG_15406.
  D-Glucose 6-phosphate <=> D-Fructose 6-phosphate (R00771, EC 5.3.1.9). Catalysed by glucose-6-phosphate isomerase: SPRG_04789.
  UDP-glucose + D-Glucose 6-phosphate => alpha,alpha'-Trehalose 6-phosphate. UDP-glucose + alpha-D-Glucose 6-phosphate <=> UDP + alpha,alpha'-Trehalose 6-phosphate (R02737, EC 2.4.1.15). Catalysed by trehalose 6-phosphate synthase/phosphatase: SPRG_00653, SPRG_02494, SPRG_13832, SPRG_14631.
  alpha,alpha'-Trehalose 6-phosphate => alpha,alpha-Trehalose. alpha,alpha'-Trehalose 6-phosphate + H2O <=> alpha,alpha-Trehalose + Orthophosphate (R02778, EC 3.1.3.12). Catalysed by trehalose 6-phosphate synthase/phosphatase: SPRG_00653, SPRG_02494, SPRG_13832, SPRG_14631.
  Cellobiose => D-Glucose. Cellobiose + H2O <=> 2 D-Glucose (R00306, EC 3.2.1.21). Catalysed by beta-glucosidase: SPRG_00300, SPRG_06216, SPRG_06217, SPRG_06218, SPRG_11332, SPRG_21766.
  Cellulose => Cellodextrin. Cellulose + H2O <=> Cellulose + Cellodextrin (R11307, EC 3.2.1.4). Catalysed by endoglucanase: SPRG_01088, SPRG_01089, SPRG_01090, SPRG_01091, SPRG_06609, SPRG_07247, SPRG_07268, SPRG_11765, SPRG_11767, SPRG_11772, SPRG_12186, SPRG_12187, SPRG_12190, SPRG_12630, SPRG_15956, SPRG_15981, SPRG_15982, SPRG_16161, SPRG_16162, SPRG_16165.
  Cellodextrin => Cellobiose + D-Glucose. Cellodextrin + (n-2) H2O <=> (n-2) D-Glucose + Cellobiose (R02887, EC 3.2.1.21). Catalysed by beta-glucosidase: SPRG_00300, SPRG_06216, SPRG_06217, SPRG_06218, SPRG_11332, SPRG_21766.
  Cellodextrin <=> Cellobiose (R11308, EC 3.2.1.4). Catalysed by endoglucanase: SPRG_01088, SPRG_01089, SPRG_01090, SPRG_01091, SPRG_06609, SPRG_07247, SPRG_07268, SPRG_11765, SPRG_11767, SPRG_11772, SPRG_12186, SPRG_12187, SPRG_12190, SPRG_12630, SPRG_15956, SPRG_15981, SPRG_15982, SPRG_16161, SPRG_16162, SPRG_16165.
  Starch <=> Dextrin + Maltose (R02112, EC 3.2.1.1, 3.2.1.2). Catalysed by alpha-amylase: SPRG_07154; beta-amylase: SPRG_00056, SPRG_00827.
  Maltose => D-Glucose. Maltose + H2O <=> 2 D-Glucose (R00028, EC 3.2.1.20). Catalysed by lysosomal alpha-glucosidase: SPRG_04000, SPRG_09171.
  Maltodextrin => Maltose. Maltodextrin + H2O <=> Maltose (R11262, EC 3.2.1.1, 3.2.1.2). Catalysed by alpha-amylase: SPRG_07154; beta-amylase: SPRG_00056, SPRG_00827.
  Sucrose => D-Glucose + D-Fructose. Sucrose + H2O <=> D-Fructose + D-Glucose (R00801, EC 3.2.1.20). Catalysed by lysosomal alpha-glucosidase: SPRG_04000, SPRG_09171.
  D-Fructose => D-Fructose 6-phosphate. ATP + D-Fructose <=> ADP + D-Fructose 6-phosphate (R00760, EC 2.7.1.4). Catalysed by fructokinase: SPRG_00495.
  1,3-beta-D-Glucan => D-Glucose. 1,3-beta-D-Glucan + H2O <=> D-Glucose + 1,3-beta-D-Glucan (R00308, EC 3.2.1.39, 3.2.1.58). Catalysed by glucan endo-1,3-beta-D-glucosidase: SPRG_00228, SPRG_22050; glucan 1,3-beta-glucosidase: SPRG_01240, SPRG_01357, SPRG_04954, SPRG_04956, SPRG_07534, SPRG_07535, SPRG_09568, SPRG_09569, SPRG_13455, SPRG_18351, SPRG_18731, SPRG_03271.
  beta-D-Glucoside => D-Glucose. beta-D-Glucoside + H2O <=> D-Glucose + ROH (R03527, EC 3.2.1.21). Catalysed by beta-glucosidase: SPRG_00300, SPRG_06216, SPRG_06217, SPRG_06218, SPRG_11332, SPRG_21766.

[Other genes on the map]
  SPRG_02045: hypothetical protein [K15779; EC 5.4.2.2, 5.4.2.7]

[Compounds on the reference map, across all species]
UDP-glucose; D-Glucose; D-Fructose 6-phosphate; Sucrose; D-Glucose 6-phosphate; D-Fructose; D-Glucose 1-phosphate; Cellobiose; Maltose; Isomaltose; Starch; Dextran; GDP-glucose; ADP-glucose; CDP-glucose; beta-D-Glucose 1-phosphate; alpha,alpha'-Trehalose 6-phosphate; Amylose; Dextrin; Cellulose; beta-D-Glucoside; 1,3-beta-D-Glucan; Cyclomaltodextrin; alpha,alpha-Trehalose; alpha-D-Glucose 1,6-bisphosphate; Levanbiose; Cellodextrin; Maltodextrin; Sucrose 6'-phosphate; Maltose 6'-phosphate; (2,1-beta-D-Fructosyl)n; 6-Phospho-beta-D-glucosyl-(1,4)-D-glucose; 3-Ketosucrose; Levan; 1-alpha-D-[(1->4)-alpha-D-Glucosyl](n-1)-alpha-D-glucopyranoside; Sucrose 6-phosphate; alpha-Maltose 1-phosphate

[Related pathways]
  Glycolysis / Gluconeogenesis; Amino sugar and nucleotide sugar metabolism
